A KEGG organism pathway
Organism: Nonomuraea phyllanthi (Prokaryotes > Bacteria > Actinomycetota > Nonomuraea)
Projected from a reference pathway through KEGG orthologs, so not all of it need apply to this organism.

Genes
* GBF35_45690: 5-formyltetrahydrofolate cyclo-ligase [K01934; EC 6.3.3.2]
* GBF35_08605: aminotransferase class I/II-fold pyridoxal phosphate-dependent enzyme [K00600; EC 2.1.2.1]
* GBF35_36635: serine hydroxymethyltransferase [K00600; EC 2.1.2.1]
* mmuM (GBF35_17715): homocysteine S-methyltransferase [K00547; EC 2.1.1.10]
* metH (GBF35_32235): methionine synthase [K00548; EC 2.1.1.13]

Name of this pathway: Folate transport and metabolism - Nonomuraea phyllanthi
KEGG pathway now04981
Class: Organismal Systems > Digestive system
